Pathway: Peptidoglycan biosynthesis - Dyella sp. GSA-30
KEGG pathway dyg00550
Organism: Dyella sp. GSA-30 (Prokaryotes > Bacteria > other Gammaproteobacteria > Dyella)
The steps and any description are KEGG's general ones. This genome's genes are matched to them by orthology.
Class: Metabolism > Glycan biosynthesis and metabolism

Reactions
* UDP-N-acetyl-alpha-D-glucosamine => UDP-N-acetyl-3-(1-carboxyvinyl)-D-glucosamine. Phosphoenolpyruvate + UDP-N-acetyl-alpha-D-glucosamine <=> UDP-N-acetyl-3-(1-carboxyvinyl)-D-glucosamine + Orthophosphate (R00660, EC 2.5.1.7). Catalysed by UDP-N-acetylglucosamine 1-carboxyvinyltransferase: murA (DYGSA30_44570).
* UDP-N-acetyl-3-(1-carboxyvinyl)-D-glucosamine => UDP-N-acetylmuramate. UDP-N-acetylmuramate + NAD+ <=> UDP-N-acetyl-3-(1-carboxyvinyl)-D-glucosamine + NADH + H+ (R03191, EC 1.3.1.98). Catalysed by UDP-N-acetylmuramate dehydrogenase: murB (DYGSA30_25730).
* UDP-N-acetylmuramate => UDP-N-acetylmuramoyl-L-alanine. ATP + UDP-N-acetylmuramate + L-Alanine <=> ADP + Orthophosphate + UDP-N-acetylmuramoyl-L-alanine (R03193, EC 6.3.2.8). Catalysed by UDP-N-acetylmuramate--alanine ligase: murC (DYGSA30_46800).
* UDP-N-acetylmuramoyl-L-alanyl-gamma-D-glutamyl-L-lysine + D-Alanyl-D-alanine => UDPMurNAc(oyl-L-Ala-D-gamma-Glu-L-Lys-D-Ala-D-Ala). ATP + UDP-N-acetylmuramoyl-L-alanyl-gamma-D-glutamyl-L-lysine + D-Alanyl-D-alanine <=> ADP + Orthophosphate + UDPMurNAc(oyl-L-Ala-D-gamma-Glu-L-Lys-D-Ala-D-Ala) (R04573, EC 6.3.2.10). Catalysed by UDP-N-acetylmuramoyl-tripeptide--D-alanyl-D-alanine ligase: murF (DYGSA30_46840).
* UDPMurNAc(oyl-L-Ala-D-gamma-Glu-L-Lys-D-Ala-D-Ala) + di-trans,poly-cis-Undecaprenyl phosphate => MurAc(oyl-L-Ala-D-gamma-Glu-L-Lys-D-Ala-D-Ala)-diphospho-undecaprenol. UDPMurNAc(oyl-L-Ala-D-gamma-Glu-L-Lys-D-Ala-D-Ala) + di-trans,poly-cis-Undecaprenyl phosphate <=> UMP + MurAc(oyl-L-Ala-D-gamma-Glu-L-Lys-D-Ala-D-Ala)-diphospho-undecaprenol (R05629, EC 2.7.8.13). Catalysed by phospho-N-acetylmuramoyl-pentapeptide-transferase: mraY (DYGSA30_46830).
* MurAc(oyl-L-Ala-D-gamma-Glu-L-Lys-D-Ala-D-Ala)-diphospho-undecaprenol => Undecaprenyl-diphospho-N-acetylmuramoyl-(N-acetylglucosamine)-L-alanyl-gamma-D-glutamyl-L-lysyl-D-alanyl-D-alanine. MurAc(oyl-L-Ala-D-gamma-Glu-L-Lys-D-Ala-D-Ala)-diphospho-undecaprenol + UDP-N-acetyl-alpha-D-glucosamine <=> Undecaprenyl-diphospho-N-acetylmuramoyl-(N-acetylglucosamine)-L-alanyl-gamma-D-glutamyl-L-lysyl-D-alanyl-D-alanine + UDP (R05662, EC 2.4.1.227). Catalysed by UDP-N-acetylglucosamine--N-acetylmuramyl-(pentapeptide) pyrophosphoryl-undecaprenol N-acetylglucosamine transferase: murG (DYGSA30_46810).
* UDP-N-acetylmuramoyl-L-alanyl-D-glutamate => UDP-N-acetylmuramoyl-L-alanyl-gamma-D-glutamyl-meso-2,6-diaminopimelate. ATP + UDP-N-acetylmuramoyl-L-alanyl-D-glutamate + meso-2,6-Diaminoheptanedioate <=> ADP + Orthophosphate + UDP-N-acetylmuramoyl-L-alanyl-gamma-D-glutamyl-meso-2,6-diaminopimelate (R02788, EC 6.3.2.13). Catalysed by UDP-N-acetylmuramoyl-L-alanyl-D-glutamate--2,6-diaminopimelate ligase: murE (DYGSA30_46850).
* UDP-N-acetylmuramoyl-L-alanyl-gamma-D-glutamyl-meso-2,6-diaminopimelate + D-Alanyl-D-alanine => UDP-N-acetylmuramoyl-L-alanyl-D-glutamyl-6-carboxy-L-lysyl-D-alanyl-D-alanine. ATP + UDP-N-acetylmuramoyl-L-alanyl-gamma-D-glutamyl-meso-2,6-diaminopimelate + D-Alanyl-D-alanine <=> ADP + Orthophosphate + UDP-N-acetylmuramoyl-L-alanyl-D-glutamyl-6-carboxy-L-lysyl-D-alanyl-D-alanine (R04617, EC 6.3.2.10). Catalysed by UDP-N-acetylmuramoyl-tripeptide--D-alanyl-D-alanine ligase: murF.
* UDP-N-acetylmuramoyl-L-alanyl-D-glutamyl-6-carboxy-L-lysyl-D-alanyl-D-alanine + di-trans,poly-cis-Undecaprenyl phosphate => Undecaprenyl-diphospho-N-acetylmuramoyl-L-alanyl-D-glutamyl-meso-2,6-diaminopimeloyl-D-alanyl-D-alanine. UDP-N-acetylmuramoyl-L-alanyl-D-glutamyl-6-carboxy-L-lysyl-D-alanyl-D-alanine + di-trans,poly-cis-Undecaprenyl phosphate <=> UMP + Undecaprenyl-diphospho-N-acetylmuramoyl-L-alanyl-D-glutamyl-meso-2,6-diaminopimeloyl-D-alanyl-D-alanine (R05630, EC 2.7.8.13). Catalysed by phospho-N-acetylmuramoyl-pentapeptide-transferase: mraY.
* Undecaprenyl-diphospho-N-acetylmuramoyl-L-alanyl-D-glutamyl-meso-2,6-diaminopimeloyl-D-alanyl-D-alanine => Undecaprenyl-diphospho-N-acetylmuramoyl-(N-acetylglucosamine)-L-alanyl-D-glutamyl-meso-2,6-diaminopimeloyl-D-alanyl-D-alanine. Undecaprenyl-diphospho-N-acetylmuramoyl-L-alanyl-D-glutamyl-meso-2,6-diaminopimeloyl-D-alanyl-D-alanine + UDP-N-acetyl-alpha-D-glucosamine <=> Undecaprenyl-diphospho-N-acetylmuramoyl-(N-acetylglucosamine)-L-alanyl-D-glutamyl-meso-2,6-diaminopimeloyl-D-alanyl-D-alanine + UDP (R05032, EC 2.4.1.227). Catalysed by UDP-N-acetylglucosamine--N-acetylmuramyl-(pentapeptide) pyrophosphoryl-undecaprenol N-acetylglucosamine transferase: murG.
* UDP-N-acetylmuramoyl-L-alanine => UDP-N-acetyl-alpha-D-muramoyl-L-alanyl-L-glutamate. ATP + UDP-N-acetylmuramoyl-L-alanine + L-Glutamate <=> ADP + Orthophosphate + UDP-N-acetyl-alpha-D-muramoyl-L-alanyl-L-glutamate (R12272, EC 6.3.2.53). Catalysed by UDP-N-acetylmuramoyl-L-alanine---L-glutamate ligase: murD (DYGSA30_44910).
* UDP-N-acetyl-alpha-D-muramoyl-L-alanyl-L-glutamate => UDP-N-acetylmuramoyl-L-alanyl-D-glutamate. ATP + UDP-N-acetyl-alpha-D-muramoyl-L-alanyl-L-glutamate + H2O <=> AMP + Diphosphate + UDP-N-acetylmuramoyl-L-alanyl-D-glutamate (R12271, EC 5.1.1.23). Catalysed by UDP-N-acetyl-alpha-D-muramoyl-L-alanyl-L-glutamate epimerase: DYGSA30_44920.
* UDP-N-acetyl-3-(1-carboxyvinyl)-D-glucosamine => UDP-N-acetylmuramate. UDP-N-acetylmuramate + NADP+ <=> UDP-N-acetyl-3-(1-carboxyvinyl)-D-glucosamine + NADPH + H+ (R03192, EC 1.3.1.98). Catalysed by UDP-N-acetylmuramate dehydrogenase: murB.
* D-Alanine <=> D-Alanyl-D-alanine. ATP + 2 D-Alanine <=> ADP + Orthophosphate + D-Alanyl-D-alanine (R01150, EC 6.3.2.4). Catalysed by D-alanine-D-alanine ligase: ddlB (DYGSA30_46790).
* trans,trans-Farnesyl diphosphate => di-trans,poly-cis-Undecaprenyl diphosphate. trans,trans-Farnesyl diphosphate + 8 Isopentenyl diphosphate <=> di-trans,poly-cis-Undecaprenyl diphosphate + 8 Diphosphate (R06447, EC 2.5.1.31). Catalysed by undecaprenyl diphosphate synthase: uppS (DYGSA30_41400).
* di-trans,poly-cis-Undecaprenyl diphosphate => di-trans,poly-cis-Undecaprenyl phosphate. di-trans,poly-cis-Undecaprenyl diphosphate + H2O <=> di-trans,poly-cis-Undecaprenyl phosphate + Orthophosphate (R05627, EC 3.6.1.27). Catalysed by undecaprenyl-diphosphatase: uppP (DYGSA30_09150); undecaprenyl-diphosphatase: DYGSA30_23150.

Other genes on the map
* mtgA (DYGSA30_16900): (GenBank) monofunctional biosynthetic peptidoglycan transglycosylase [K03814; EC 2.4.99.28]
* mrcA (DYGSA30_01230): (GenBank) penicillin-binding protein 1A [K05366; EC 2.4.99.28, 3.4.16.4]
* ponB (DYGSA30_44790): (GenBank) penicillin-binding protein 1B [K05365; EC 2.4.99.28, 3.4.16.4]
* DYGSA30_34400: penicillin-binding protein 1C [K05367; EC 2.4.99.28]
* ftsW (DYGSA30_46820): (GenBank) putative lipid II flippase FtsW [K03588; EC 2.4.99.28]
* DYGSA30_14060: rod shape-determining protein RodA [K05837; EC 2.4.99.28]
* mrdA (DYGSA30_14050): (GenBank) penicillin-binding protein 2 [K05515; EC 3.4.16.4]
* ftsI (DYGSA30_46860): (GenBank) penicillin-binding protein 3 [K03587; EC 3.4.16.4]
* dacC (DYGSA30_14100): (GenBank) D-alanyl-D-alanine carboxypeptidase [K07258; EC 3.4.16.4]
* dacB (DYGSA30_23700): (GenBank) peptidase M15 [K07259; EC 3.4.16.4, 3.4.21.-]
